Organism: Alkalibacterium olivapovliticus. Proteins placed by automatic annotation (unreviewed entries).

Member: mannonate dehydratase (EC 4.2.1.8). Genes: uxuA (CLV38_11415, A0A2T0W699), CLV38_103113 (A0A2T0WAF9)
  D-mannonate = 2-dehydro-3-deoxy-D-gluconate + H2O [RHEA:20097]
Member: glucuronate isomerase (EC 5.3.1.12). Genes: uxaC (CLV38_10681, A0A2T0W971)
  aldehydo-D-galacturonate = keto-D-tagaturonate [RHEA:27702]
  D-glucuronate = D-fructuronate [RHEA:13049]

Pathway: pentose and glucuronate interconversion (carbohydrate metabolism) in Alkalibacterium olivapovliticus.
